Organism: Mus musculus (translated from human by orthology)

Regulation collected from pathway and interaction resources:
- E2f4 (Transcription factor E2F4) regulates transcription of [this gene product] [HTRIdb; PMID 17531812]
- Hif1a (Hypoxia-inducible factor 1-alpha) regulates transcription of [this gene product] [HTRIdb; PMID 19828020]
- Transcription factors without a cited paper, each regulates transcription of [this gene product]: Ar [DoRothEA-reviews, DoRothEA confidence A]

Target: Eef1akmt3
Identifier: D3YWP0
Protein name: EEF1A lysine methyltransferase 3